Tricarboxylic acid cycle in Plasticicumulans acidivorans

Class: Carbohydrate metabolism. Proteins placed by automatic annotation (unreviewed entries).

Sub-pathway: isocitrate from oxaloacetate
Step 1 of 2: citrate synthase (unknown stereospecificity) (EC 2.3.3.16); citrate (Si)-synthase (EC 2.3.3.1). Genes: C7443_105185 (A0A317MUX9)
  oxaloacetate + acetyl-CoA + H2O = citrate + CoA + H(+) [RHEA:16845]
Step 1 of 2: citrate synthase (unknown stereospecificity) (EC 2.3.3.16); citrate (Si)-synthase (EC 2.3.3.1); 2-methylcitrate synthase (EC 2.3.3.5). Genes: C7443_104154 (A0A317N0W4)
  oxaloacetate + acetyl-CoA + H2O = citrate + CoA + H(+) [RHEA:16845]
  propanoyl-CoA + oxaloacetate + H2O = (2S,3S)-2-methylcitrate + CoA + H(+) [RHEA:23780]
Step 2 of 2: aconitate hydratase (EC 4.2.1.3). Genes: C7443_102392 (A0A317MYH1)
  citrate = D-threo-isocitrate [RHEA:10336]
Step 2 of 2: aconitate hydratase (EC 4.2.1.3); 2-methylisocitrate dehydratase (EC 4.2.1.99). Genes: C7443_101255 (A0A317N0U5)
  citrate = D-threo-isocitrate [RHEA:10336]
  (2S,3R)-3-hydroxybutane-1,2,3-tricarboxylate = 2-methyl-cis-aconitate + H2O [RHEA:17941]

Sub-pathway: succinate from succinyl-CoA (ligase route)
Step 1 of 1: succinate--CoA ligase (ADP-forming) (EC 6.2.1.5); succinate--CoA ligase (GDP-forming) (EC 6.2.1.4). Genes: sucC (C7443_105282, A0A317MV99), sucD (C7443_105283, A0A317MWL2)
  succinate + ATP + CoA = succinyl-CoA + ADP + phosphate [RHEA:17661]
  GTP + succinate + CoA = succinyl-CoA + GDP + phosphate [RHEA:22120]

Sub-pathway: fumarate from succinate (eukaryal route)
Step 1 of 1: succinate dehydrogenase (EC 1.3.5.1). Genes: C7443_103307 (A0A317MYM3)
  a quinone + succinate = fumarate + a quinol [RHEA:40523]

Sub-pathway: (S)-malate from fumarate
Step 1 of 1: fumarate hydratase (EC 4.2.1.2). Genes: fumC (C7443_102393, A0A317MYJ1)
  (S)-malate = fumarate + H2O [RHEA:12460]

Not placed at a step:
Other members. Genes: C7443_103308 (A0A317N265)
